Pathway: Bacterial secretion system - Oxalobacter formigenes
KEGG pathway ofo03070
Organism: Oxalobacter formigenes (Prokaryotes > Bacteria > Betaproteobacteria > Oxalobacter)
Projected from a reference pathway through KEGG orthologs, so not all of it need apply to this organism.
Class: Environmental Information Processing > Membrane transport

Genes
* tolC (BRW83_2281): Outer membrane protein TolC [K12340]
* BRW83_0236: preprotein translocase subunit SecD [K03072]
* BRW83_0237: preprotein translocase subunit SecF [K03074]
* BRW83_0086: preprotein translocase subunit SecE [K03073]
* secG (BRW83_0732): Protein-export membrane protein SecG [K03075]
* BRW83_0053: preprotein translocase subunit SecY [K03076]
* BRW83_0235: preprotein translocase subunit YajC [K03210]
* yidC (BRW83_0294): Membrane protein insertase YidC [K03217]
* BRW83_0450: preprotein translocase subunit SecA [K03070; EC 7.4.2.8]
* ftsY (BRW83_0009): Signal recognition particle receptor FtsY [K03110]
* secB (BRW83_0411): Protein-export protein SecB [K03071]
* ffh (BRW83_0561): Signal recognition particle protein [K03106; EC 3.6.5.4]
